Organism: Zea mays
Source: PlantRegMap
Method: promoter scan with the factor's binding motif, no further support

Genes with the motif in their promoter (586):
AC177893.3_FG006, AC183888.4_FG008, AC185501.3_FG006, AC186613.4_FG003, AC190858.3_FG005, AC193324.3_FG002, AC193756.3_FG001, AC194163.3_FG003, AC195230.2_FG003, AC195340.3_FG005, AC195596.3_FG002, AC195596.3_FG005, AC195825.3_FG001, AC195826.2_FG006, AC196475.3_FG004, AC197124.3_FG004, AC197432.4_FG001, AC199182.3_FG003, AC199382.3_FG005, AC199705.3_FG008, AC200228.4_FG001, AC200725.4_FG008, AC202092.2_FG003, AC202950.3_FG008, AC203307.4_FG001,
AC203862.4_FG002, AC204252.3_FG001, AC205122.4_FG003, AC205411.3_FG001, AC205703.4_FG006, AC206259.3_FG002, AC206764.4_FG001, AC207628.4_FG005, AC209080.3_FG004, AC209093.3_FG006, AC209734.3_FG005, AC209739.3_FG003, AC209811.3_FG001, AC209831.3_FG003, AC210013.4_FG003, AC210013.4_FG006, AC210154.3_FG003, AC211933.4_FG001, AC212449.4_FG002, AC212449.4_FG006, AC214137.3_FG003, AC214145.2_FG002, AC217887.3_FG005, AC217910.3_FG001, AC219108.3_FG001,
AC225566.2_FG009, AC233898.1_FG004, AC234152.1_FG007, AC234159.1_FG002, AF546187.1_FG012, COAC2, CPPS2, GRMZM2G000483, GRMZM2G001139, GRMZM2G003765, GRMZM2G005301, GRMZM2G005516, GRMZM2G005522, GRMZM2G005633, GRMZM2G006287, GRMZM2G007324, GRMZM2G008474, GRMZM2G008556, GRMZM2G008730, GRMZM2G009253, GRMZM2G010306, GRMZM2G011624, GRMZM2G013331, GRMZM2G013671, GRMZM2G013712,
GRMZM2G013892, GRMZM2G014789, GRMZM2G014988, GRMZM2G015126, GRMZM2G016370, GRMZM2G017365, GRMZM2G017409, GRMZM2G017557, GRMZM2G018229, GRMZM2G018251, GRMZM2G018951, GRMZM2G020653, GRMZM2G021498, GRMZM2G021784, GRMZM2G022095, GRMZM2G023946, GRMZM2G024374, GRMZM2G024495, GRMZM2G025200, GRMZM2G026452, GRMZM2G027007, GRMZM2G028444, GRMZM2G029087, GRMZM2G029396, GRMZM2G030556,
GRMZM2G030594, GRMZM2G030858, GRMZM2G032140, GRMZM2G033138, GRMZM2G034015, GRMZM2G034243, GRMZM2G034672, GRMZM2G035150, GRMZM2G035256, GRMZM2G036063, GRMZM2G037130, GRMZM2G038604, GRMZM2G038839, GRMZM2G042118, GRMZM2G042920, GRMZM2G044107, GRMZM2G044166, GRMZM2G044423, GRMZM2G045638, GRMZM2G046321, GRMZM2G047095, GRMZM2G047941, GRMZM2G048085, GRMZM2G048843, GRMZM2G049176,
GRMZM2G050460, GRMZM2G050825, GRMZM2G051338, GRMZM2G051626, GRMZM2G051782, GRMZM2G051890, GRMZM2G051943, GRMZM2G052352, GRMZM2G053261, GRMZM2G053394, GRMZM2G054012, GRMZM2G054139, GRMZM2G055009, GRMZM2G055698, GRMZM2G056022, GRMZM2G056388, GRMZM2G056627, GRMZM2G056702, GRMZM2G057026, GRMZM2G057065, GRMZM2G057416, GRMZM2G057451, GRMZM2G059064, GRMZM2G059624, GRMZM2G059891,
GRMZM2G059985, GRMZM2G060721, GRMZM2G060824, GRMZM2G061401, GRMZM2G061662, GRMZM2G062151, GRMZM2G063253, GRMZM2G063306, GRMZM2G064168, GRMZM2G064563, GRMZM2G064698, GRMZM2G065298, GRMZM2G067231, GRMZM2G067256, GRMZM2G067408, GRMZM2G068672, GRMZM2G068808, GRMZM2G070271, GRMZM2G070837, GRMZM2G070881, GRMZM2G071113, GRMZM2G071448, GRMZM2G071475, GRMZM2G071575, GRMZM2G073026,
GRMZM2G073228, GRMZM2G073829, GRMZM2G075136, GRMZM2G075513, GRMZM2G075683, GRMZM2G076075, GRMZM2G076435, GRMZM2G077842, GRMZM2G079067, GRMZM2G079231, GRMZM2G079759, GRMZM2G080139, GRMZM2G080295, GRMZM2G082198, GRMZM2G082874, GRMZM2G083629, GRMZM2G083972, GRMZM2G085402, GRMZM2G087206, GRMZM2G087228, GRMZM2G087769, GRMZM2G087875, GRMZM2G088083, GRMZM2G088543, GRMZM2G088653,
GRMZM2G089599, GRMZM2G090441, GRMZM2G090675, GRMZM2G090738, GRMZM2G092286, GRMZM2G092723, GRMZM2G092741, GRMZM2G093070, GRMZM2G093132, GRMZM2G093880, GRMZM2G094039, GRMZM2G095141, GRMZM2G096391, GRMZM2G096395, GRMZM2G097775, GRMZM2G098869, GRMZM2G099754, GRMZM2G100750, GRMZM2G100794, GRMZM2G100873, GRMZM2G101036, GRMZM2G101874, GRMZM2G102088, GRMZM2G102754, GRMZM2G102822,
GRMZM2G102985, GRMZM2G104268, GRMZM2G104430, GRMZM2G104739, GRMZM2G105019, GRMZM2G105429, GRMZM2G105494, GRMZM2G105598, GRMZM2G106807, GRMZM2G107116, GRMZM2G107299, GRMZM2G109725, GRMZM2G110018, GRMZM2G110333, GRMZM2G110358, GRMZM2G110908, GRMZM2G111501, GRMZM2G111657, GRMZM2G111782, GRMZM2G112912, GRMZM2G113239, GRMZM2G114337, GRMZM2G115211, GRMZM2G115939, GRMZM2G116126,
GRMZM2G116360, GRMZM2G116514, GRMZM2G117060, GRMZM2G118467, GRMZM2G119270, GRMZM2G119737, GRMZM2G121115, GRMZM2G121117, GRMZM2G122028, GRMZM2G122306, GRMZM2G122357, GRMZM2G122709, GRMZM2G123514, GRMZM2G123987, GRMZM2G125052, GRMZM2G125149, GRMZM2G125196, GRMZM2G125350, GRMZM2G125494, GRMZM2G125529, GRMZM2G126079, GRMZM2G126917, GRMZM2G127138, GRMZM2G127266, GRMZM2G127739,
GRMZM2G128171, GRMZM2G128605, GRMZM2G129140, GRMZM2G129298, GRMZM2G129300, GRMZM2G129431, GRMZM2G130010, GRMZM2G130425, GRMZM2G130675, GRMZM2G131243, GRMZM2G131820, GRMZM2G132628, GRMZM2G132875, GRMZM2G133454, GRMZM2G133558, GRMZM2G134054, GRMZM2G134325, GRMZM2G134738, GRMZM2G134917, GRMZM2G134980, GRMZM2G136367, GRMZM2G136662, GRMZM2G137366, GRMZM2G137724, GRMZM2G137964,
GRMZM2G138330, GRMZM2G139391, GRMZM2G139813, GRMZM2G139882, GRMZM2G141379, GRMZM2G141978, GRMZM2G143703, GRMZM2G144948, GRMZM2G145131, GRMZM2G145226, GRMZM2G146115, GRMZM2G146623, GRMZM2G148301, GRMZM2G149422, GRMZM2G150257, GRMZM2G150950, GRMZM2G151444, GRMZM2G151811, GRMZM2G151975, GRMZM2G152278, GRMZM2G153575, GRMZM2G155417, GRMZM2G155889, GRMZM2G156578, GRMZM2G158305,
GRMZM2G158918, GRMZM2G159904, GRMZM2G160354, GRMZM2G160611, GRMZM2G160958, GRMZM2G161959, GRMZM2G162158, GRMZM2G164165, GRMZM2G164283, GRMZM2G164704, GRMZM2G164848, GRMZM2G165270, GRMZM2G165485, GRMZM2G166062, GRMZM2G166833, GRMZM2G168115, GRMZM2G168299, GRMZM2G169152, GRMZM2G169356, GRMZM2G169564, GRMZM2G170148, GRMZM2G170561, GRMZM2G172174, GRMZM2G173771, GRMZM2G174572,
GRMZM2G174730, GRMZM2G174990, GRMZM2G175396, GRMZM2G175805, GRMZM2G176085, GRMZM2G176182, GRMZM2G176655, GRMZM2G177077, GRMZM2G177915, GRMZM2G178192, GRMZM2G179092, GRMZM2G179292, GRMZM2G179346, GRMZM2G179490, GRMZM2G180650, GRMZM2G180704, GRMZM2G180990, GRMZM2G300816, GRMZM2G300955, GRMZM2G300965, GRMZM2G302373, GRMZM2G302873, GRMZM2G304326, GRMZM2G306104, GRMZM2G307241,
GRMZM2G308650, GRMZM2G308752, GRMZM2G310548, GRMZM2G312602, GRMZM2G314292, GRMZM2G314660, GRMZM2G315767, GRMZM2G316073, GRMZM2G317823, GRMZM2G319123, GRMZM2G320206, GRMZM2G320360, GRMZM2G320705, GRMZM2G324248, GRMZM2G324727, GRMZM2G325561, GRMZM2G331720, GRMZM2G332821, GRMZM2G332838, GRMZM2G333352, GRMZM2G334722, GRMZM2G336337, GRMZM2G338672, GRMZM2G340756, GRMZM2G341499,
GRMZM2G342856, GRMZM2G343157, GRMZM2G346113, GRMZM2G346312, GRMZM2G350410, GRMZM2G351047, GRMZM2G351145, GRMZM2G356256, GRMZM2G358491, GRMZM2G360374, GRMZM2G360857, GRMZM2G361210, GRMZM2G362785, GRMZM2G362857, GRMZM2G363557, GRMZM2G365134, GRMZM2G368380, GRMZM2G368827, GRMZM2G369391, GRMZM2G373554, GRMZM2G375197, GRMZM2G375707, GRMZM2G376674, GRMZM2G377113, GRMZM2G379575,
GRMZM2G379656, GRMZM2G380015, GRMZM2G380582, GRMZM2G380605, GRMZM2G381748, GRMZM2G382077, GRMZM2G383819, GRMZM2G386163, GRMZM2G387603, GRMZM2G390150, GRMZM2G391936, GRMZM2G392101, GRMZM2G393455, GRMZM2G393988, GRMZM2G396411, GRMZM2G398807, GRMZM2G399112, GRMZM2G399858, GRMZM2G400439, GRMZM2G400452, GRMZM2G400570, GRMZM2G401664, GRMZM2G402779, GRMZM2G402797, GRMZM2G405690,
GRMZM2G407996, GRMZM2G412304, GRMZM2G412577, GRMZM2G412911, GRMZM2G413943, GRMZM2G414696, GRMZM2G417219, GRMZM2G419694, GRMZM2G420801, GRMZM2G421470, GRMZM2G422061, GRMZM2G422670, GRMZM2G424075, GRMZM2G428391, GRMZM2G428673, GRMZM2G431066, GRMZM2G431445, GRMZM2G433727, GRMZM2G434157, GRMZM2G435761, GRMZM2G436304, GRMZM2G439246, GRMZM2G440003, GRMZM2G444039, GRMZM2G444446,
GRMZM2G444819, GRMZM2G446946, GRMZM2G447271, GRMZM2G448456, GRMZM2G449094, GRMZM2G453739, GRMZM2G454702, GRMZM2G457003, GRMZM2G458200, GRMZM2G459110, GRMZM2G459824, GRMZM2G460958, GRMZM2G461139, GRMZM2G462118, GRMZM2G462719, GRMZM2G465182, GRMZM2G465723, GRMZM2G466460, GRMZM2G466731, GRMZM2G469721, GRMZM2G469747, GRMZM2G472077, GRMZM2G473104, GRMZM2G475197, GRMZM2G476636,
GRMZM2G482290, GRMZM2G493395, GRMZM2G497710, GRMZM2G508335, GRMZM2G508840, GRMZM2G510127, GRMZM2G518756, GRMZM2G519073, GRMZM2G520254, GRMZM2G535911, GRMZM2G539955, GRMZM2G540133, GRMZM2G541230, GRMZM2G569921, GRMZM2G577405, GRMZM2G585025, GRMZM2G590885, GRMZM2G700052, GRMZM2G700153, GRMZM2G700155, GRMZM2G700239, GRMZM2G701585, GRMZM2G701689, GRMZM2G701730, GRMZM2G701752,
GRMZM2G701789, GRMZM2G701811, GRMZM2G704021, GRMZM2G704444, GRMZM5G800853, GRMZM5G800973, GRMZM5G801666, GRMZM5G806294, GRMZM5G806743, GRMZM5G806947, GRMZM5G814851, GRMZM5G816031, GRMZM5G816386, GRMZM5G816779, GRMZM5G820905, GRMZM5G827205, GRMZM5G828883, GRMZM5G829516, GRMZM5G830250, GRMZM5G830549, GRMZM5G836182, GRMZM5G836544, GRMZM5G842103, GRMZM5G848897, GRMZM5G850092,
GRMZM5G850100, GRMZM5G852608, GRMZM5G853950, GRMZM5G860072, GRMZM5G860120, GRMZM5G860235, GRMZM5G861168, GRMZM5G862956, GRMZM5G864526, GRMZM5G864693, GRMZM5G869778, GRMZM5G870219, GRMZM5G870957, GRMZM5G873209, GRMZM5G875038, GRMZM5G877388, GRMZM5G877884, GRMZM5G887987, GRMZM5G890768, GRMZM5G892645, GRMZM5G893200, GRMZM5G893343, GRMZM5G893931, GRMZM5G895831, GRMZM5G896337,
GRMZM5G897005, GRMZM5G899865, GRMZM6G163181, GRMZM6G570512, GRMZM6G639283, GRMZM6G998221, gz16, MIR169o, MIR171j, ORRM1, sbp2

Regulon: GRMZM2G082709 targets
Family: NAC
